Organism: Stentor coeruleus. Proteins placed by automatic annotation (unreviewed entries).

Member: 2-(3-amino-3-carboxypropyl)histidine synthase (EC 2.5.1.108). Genes: SteCoe_16379 (A0A1R2C1I8)
  L-histidyl-[translation elongation factor 2] + S-adenosyl-L-methionine = 2-[(3S)-amino-3-carboxypropyl]-L-histidyl-[translation elongation factor 2] + S-methyl-5'-thioadenosine + H(+) [RHEA:36783]
Member: diphthine methyl ester synthase (EC 2.1.1.314). Genes: SteCoe_1586 (A0A1R2D1C0)
  2-[(3S)-amino-3-carboxypropyl]-L-histidyl-[translation elongation factor 2] + 4 S-adenosyl-L-methionine = diphthine methyl ester-[translation elongation factor 2] + 4 S-adenosyl-L-homocysteine + 3 H(+) [RHEA:42652]
Other members. Genes: SteCoe_18274 (A0A1R2BWU1)

Pathway: peptidyl-diphthamide biosynthesis (protein modification) in Stentor coeruleus.
